Metabolic network rhea_METJA of Methanocaldococcus jannaschii (strain ATCC 43067 / DSM 2661 / JAL-1 / JCM 10045 / NBRC 100440) (Methanococcus jannaschii): one group of reactions.

- ornithine carbamoyltransferase: carbamoyl phosphate + L-ornithine <=> H(+) + L-citrulline + phosphate [generic compartment 1]. Genes: argF
- glycine hydroxymethyltransferase: 5,10-methylenetetrahydromethanopterin + glycine + H2O <=> 5,6,7,8-tetrahydromethanopterin + L-serine [generic compartment 1]. Genes: glyA
- cobalt-precorrin-6B (C(15))-methyltransferase [decarboxylating]: S-adenosyl-L-homocysteine + Co-precorrin-7 + CO2 <=> S-adenosyl-L-methionine + Co-precorrin-6B [generic compartment 1]. Genes: cbiT
- cobalt-factor II C(20)-methyltransferase: S-adenosyl-L-homocysteine + H(+) + Co-precorrin-3 <=> S-adenosyl-L-methionine + Co-precorrin-2 [generic compartment 1]. Genes: cobI
- cobalt-precorrin-4 methyltransferase: S-adenosyl-L-homocysteine + H(+) + Co-precorrin-5A <=> S-adenosyl-L-methionine + Co-precorrin-4 [generic compartment 1]. Genes: cobM
- protein-L-isoaspartate(D-aspartate) O-methyltransferase: [protein]-L-isoaspartate alpha-methyl ester + S-adenosyl-L-homocysteine <=> [protein]-L-isoaspartate + S-adenosyl-L-methionine [generic compartment 1]. Genes: MJ_RS00905
- DNA (cytosine-5-)-methyltransferase: a 2'-deoxycytidine in DNA + S-adenosyl-L-methionine <=> a 5-methyl-2'-deoxycytidine in DNA + S-adenosyl-L-homocysteine [generic compartment 1]. Genes: MJ_RS02970 or MJ_RS06410
- site-specific DNA-methyltransferase (adenine-specific): a 2'-deoxyadenosine in DNA + S-adenosyl-L-methionine <=> an N(6)-methyl-2'-deoxyadenosine in DNA + S-adenosyl-L-homocysteine [generic compartment 1]. Genes: MJ_RS03160 or MJ_RS07100 or MJ_RS09815 or MJ_RS06525 or MJ_RS09190 or MJ_RS09220
- site-specific DNA-methyltransferase (cytosine-N(4)-specific): a 2'-deoxycytidine in DNA + S-adenosyl-L-methionine <=> an N(4)-methyl-2'-deoxycytidine in DNA + S-adenosyl-L-homocysteine [generic compartment 1]. Genes: MJ_RS05300 or MJ_RS07745 or MJ_RS08005 or MJ_RS06470
- methylated-DNA--[protein]-cysteine S-methyltransferase: L-cysteinyl-[protein] + a 6-O-methyl-2'-deoxyguanosine in DNA <=> S-methyl-L-cysteinyl-[protein] + a 2'-deoxyguanosine in DNA [generic compartment 1]. Genes: MJ_RS08170
- diphthine synthase: diphthine-[translation elongation factor 2] + 3 S-adenosyl-L-homocysteine <=> 2-[(3S)-amino-3-carboxypropyl]-L-histidyl-[translation elongation factor 2] + 3 S-adenosyl-L-methionine [generic compartment 1]. Genes: dph5
- tRNA(Phe) 7-[(3-amino-3-carboxypropyl)-4-demethylwyosine(37)-N(4)]-methyltransferase: 4-demethyl-7-[(3S)-3-amino-3-carboxypropyl]wyosine(37) in tRNA(Phe) + S-adenosyl-L-methionine <=> 7-[(3S)-3-amino-3-carboxypropyl]wyosine(37) in tRNA(Phe) + S-adenosyl-L-homocysteine [generic compartment 1]. Genes: taw3
- tRNA (guanine(37)-N(1))-methyltransferase: guanosine(37) in tRNA + S-adenosyl-L-methionine <=> N(1)-methylguanosine(37) in tRNA + S-adenosyl-L-homocysteine [generic compartment 1]. Genes: trm5b
- tRNA (adenine(57)-N(1)/adenine(58)-N(1))-methyltransferase: adenosine(57)/adenosine(58) in tRNA + 2 S-adenosyl-L-methionine <=> N(1)-methyladenosine(57)/N(1)-methyladenosine(58) in tRNA + 2 S-adenosyl-L-homocysteine [generic compartment 1]. Genes: MJ_RS00695
- 23S rRNA (uridine(2552)-2'-O)-methyltransferase: uridine(2552) in 23S rRNA + S-adenosyl-L-methionine <=> 2'-O-methyluridine(2552) in 23S rRNA + S-adenosyl-L-homocysteine [generic compartment 1]. Genes: rrmJ
- tRNA (cytidine(32)/uridine(32)-2'-O)-methyltransferase: cytidine(32) in tRNA + S-adenosyl-L-methionine <=> 2'-O-methylcytidine(32) in tRNA + S-adenosyl-L-homocysteine [generic compartment 1]. Genes: MJ_RS07890
- multisite-specific tRNA:(cytosine-C(5))-methyltransferase: cytidine(40) in tRNA precursor + S-adenosyl-L-methionine <=> 5-methylcytidine(40) in tRNA precursor + S-adenosyl-L-homocysteine [generic compartment 1]. Genes: MJ_RS00130
- tRNA (cytidine(56)-2'-O)-methyltransferase: 2'-O-methylcytidine(56) in tRNA + S-adenosyl-L-homocysteine <=> cytidine(56) in tRNA + S-adenosyl-L-methionine [generic compartment 1]. Genes: MJ_RS07410
- tRNA (guanine(10)-N(2))-dimethyltransferase: guanosine(10) in tRNA + 2 S-adenosyl-L-methionine <=> N(2)-dimethylguanosine(10) in tRNA + 2 S-adenosyl-L-homocysteine [generic compartment 1]. Genes: MJ_RS03740
- tRNA (guanine(26)-N(2))-dimethyltransferase: guanosine(26) in tRNA + 2 S-adenosyl-L-methionine <=> N(2)-dimethylguanosine(26) in tRNA + 2 S-adenosyl-L-homocysteine [generic compartment 1]. Genes: MJ_RS05100
- 5-methyltetrahydrosarcinapterin:corrinoid/iron-sulfur protein Co-methyltransferase: Co(I)-[corrinoid Fe-S protein] + 5-methyltetrahydrosarcinapterin <=> methyl-Co(III)-[corrinoid Fe-S protein] + 5,6,7,8-tetrahydrosarcinapterin [generic compartment 1]. Genes: acsC
- rRNA small subunit pseudouridine methyltransferase Nep1: pseudouridine(914) in M. jannaschii 16S rRNA + S-adenosyl-L-methionine <=> N(1)-methylpseudouridine(914) in M. jannaschii 16S rRNA + S-adenosyl-L-homocysteine [generic compartment 1]. Genes: MJ_RS02940
- tRNA (guanine(6)-N(2))-methyltransferase: guanosine(6) in tRNA + S-adenosyl-L-methionine <=> N(2)-methylguanosine(6) in tRNA + S-adenosyl-L-homocysteine [generic compartment 1]. Genes: trm14
- methylated-DNA--[protein]-cysteine S-methyltransferase: L-cysteinyl-[protein] + a 4-O-methyl-thymidine in DNA <=> S-methyl-L-cysteinyl-[protein] + a thymidine in DNA [generic compartment 1]. Genes: MJ_RS08170
- tRNA (pseudouridine(54)-N(1))-methyltransferase: N(1)-methylpseudouridine(54) in tRNA + S-adenosyl-L-homocysteine <=> pseudouridine(54) in tRNA + S-adenosyl-L-methionine [generic compartment 1]. Genes: trmY
- cobalt-precorrin-7 (C(5))-methyltransferase: S-adenosyl-L-homocysteine + Co-precorrin-8X + H(+) <=> Co-precorrin-7 + S-adenosyl-L-methionine [generic compartment 1]. Genes: MJ_RS08135
- cobalt-precorrin-5B (C(1))-methyltransferase: S-adenosyl-L-homocysteine + Cobalt-precorrin 6 <=> S-adenosyl-L-methionine + Co-precorrin-5B [generic compartment 1]. Genes: cbiD
- uroporphyrinogen-III C-methyltransferase: 2 S-adenosyl-L-homocysteine + precorrin-2 + H(+) <=> 2 S-adenosyl-L-methionine + uroporphyrinogen III [generic compartment 1]. Genes: cobA
- aspartate carbamoyltransferase: L-aspartate + carbamoyl phosphate <=> N-carbamoyl-L-aspartate + H(+) + phosphate [generic compartment 1]. Genes: pyrB
- [methyl coenzyme M reductase]-L-arginine C-5-methyltransferase: S-adenosyl-L-homocysteine + 5'-deoxyadenosine + (5S)-C-methyl-L-arginyl-[methyl-coenzyme M reductase] + A + L-methionine <=> AH2 + 2 S-adenosyl-L-methionine + L-arginyl-[methyl-coenzyme M reductase] [generic compartment 1]. Genes: mmp10

Group: Transferases: transferring one-carbon groups (EC 2.1)
